MapMan bin: Coenzyme metabolism > phylloquinone biosynthesis > salvage phytyl-diphosphate biosynthesis > phytyl-phosphate kinase (VTE6)
Species: Eucalyptus grandis
Database: MapMan bin assignment (PLAZA 5.0)
Identifier: 7.14.1.1
Parent bin: Coenzyme metabolism > phylloquinone biosynthesis > salvage phytyl-diphosphate biosynthesis

Genes assigned to this bin (1):
- LOC104448606 (protein VTE6, chloroplastic)
